L-lysine biosynthesis via DAP pathway in Nitrospirillum iridis

Class: Amino-acid biosynthesis. Proteins placed by automatic annotation (unreviewed entries).

Sub-pathway: (S)-tetrahydrodipicolinate from L-aspartate
Step 1 of 4: aspartate kinase (EC 2.7.2.4). Genes: FHS74_003051 (A0A7X0B025)
  L-aspartate + ATP = 4-phospho-L-aspartate + ADP [RHEA:23776]
Step 2 of 4: aspartate-semialdehyde dehydrogenase (EC 1.2.1.11). Genes: asd (FHS74_000168, A0A7X0AT81), asd (FHS74_003082, A0A7X0ED77)
  L-aspartate 4-semialdehyde + phosphate + NADP(+) = 4-phospho-L-aspartate + NADPH + H(+) [RHEA:24284]
Step 3 of 4: 4-hydroxy-tetrahydrodipicolinate synthase (EC 4.3.3.7). Genes: dapA (FHS74_000743, A0A7X0AV21)
  L-aspartate 4-semialdehyde + pyruvate = (2S,4S)-4-hydroxy-2,3,4,5-tetrahydrodipicolinate + H2O + H(+) [RHEA:34171]
Step 4 of 4: 4-hydroxy-tetrahydrodipicolinate reductase (EC 1.17.1.8). Genes: dapB (FHS74_003232, A0A7X0EDC8)
  (S)-2,3,4,5-tetrahydrodipicolinate + NADP(+) + H2O = (2S,4S)-4-hydroxy-2,3,4,5-tetrahydrodipicolinate + NADPH + H(+) [RHEA:35331]
  (S)-2,3,4,5-tetrahydrodipicolinate + NAD(+) + H2O = (2S,4S)-4-hydroxy-2,3,4,5-tetrahydrodipicolinate + NADH + H(+) [RHEA:35323]

Sub-pathway: LL-2,6-diaminopimelate from (S)-tetrahydrodipicolinate (succinylase route)
Step 1 of 3: 2,3,4,5-tetrahydropyridine-2,6-dicarboxylate N-succinyltransferase (EC 2.3.1.117). Genes: dapD (FHS74_002985, A0A7X0AYL8)
  (S)-2,3,4,5-tetrahydrodipicolinate + succinyl-CoA + H2O = (S)-2-succinylamino-6-oxoheptanedioate + CoA [RHEA:17325]
Step 3 of 3: succinyl-diaminopimelate desuccinylase (EC 3.5.1.18). Genes: dapE (FHS74_002986, A0A7X0B133)
  N-succinyl-(2S,6S)-2,6-diaminopimelate + H2O = (2S,6S)-2,6-diaminopimelate + succinate [RHEA:22608]

Sub-pathway: DL-2,6-diaminopimelate from LL-2,6-diaminopimelate
Step 1 of 1: diaminopimelate epimerase (EC 5.1.1.7). Genes: dapF (FHS74_000149, A0A7X0EC44)
  (2S,6S)-2,6-diaminopimelate = meso-2,6-diaminopimelate [RHEA:15393]

Sub-pathway: L-lysine from DL-2,6-diaminopimelate
Step 1 of 1: diaminopimelate decarboxylase (EC 4.1.1.20). Genes: lysA (FHS74_004659, A0A7X0B450)
  meso-2,6-diaminopimelate + H(+) = L-lysine + CO2 [RHEA:15101]
